Lipoprotein biosynthesis (diacylglyceryl transfer) in Breznakiella homolactica

Class: Protein modification. Proteins placed by automatic annotation (unreviewed entries).

Member: phosphatidylglycerol--prolipoprotein diacylglyceryl transferase (EC 2.5.1.145). Genes: lgt (JFL75_01750, A0A7T7XNQ1)
  L-cysteinyl-[prolipoprotein] + a 1,2-diacyl-sn-glycero-3-phospho-(1'-sn-glycerol) = an S-1,2-diacyl-sn-glyceryl-L-cysteinyl-[prolipoprotein] + sn-glycerol 1-phosphate + H(+) [RHEA:56712]
